UMP biosynthesis via de novo pathway in Halarcobacter ebronensis

Class: Pyrimidine metabolism. Proteins placed by automatic annotation (unreviewed entries).

Sub-pathway: (S)-dihydroorotate from bicarbonate
Step 1 of 3: carbamoyl-phosphate synthase (glutamine-hydrolyzing) (EC 6.3.5.5); glutaminase (EC 3.5.1.2). Genes: carA (CRV07_01765, A0A4Q1B0L1)
  hydrogencarbonate + L-glutamine + 2 ATP + H2O = carbamoyl phosphate + L-glutamate + 2 ADP + phosphate + 2 H(+) [RHEA:18633]
  L-glutamine + H2O = L-glutamate + NH4(+) [RHEA:15889]
Step 1 of 3: carbamoyl-phosphate synthase (glutamine-hydrolyzing) (EC 6.3.5.5); carbamoyl-phosphate synthase (ammonia) (EC 6.3.4.16). Genes: carB (CRV07_10455, A0A4Q1AP78)
  hydrogencarbonate + L-glutamine + 2 ATP + H2O = carbamoyl phosphate + L-glutamate + 2 ADP + phosphate + 2 H(+) [RHEA:18633]
  hydrogencarbonate + NH4(+) + 2 ATP = carbamoyl phosphate + 2 ADP + phosphate + 2 H(+) [RHEA:18029]
Step 2 of 3: aspartate carbamoyltransferase (EC 2.1.3.2). Genes: pyrB (CRV07_15070, A0A4Q1AM21)
  carbamoyl phosphate + L-aspartate = N-carbamoyl-L-aspartate + phosphate + H(+) [RHEA:20013]
Step 3 of 3: dihydroorotase (EC 3.5.2.3). Genes: pyrC (CRV07_09130, A0A4Q1APV9)
  (S)-dihydroorotate + H2O = N-carbamoyl-L-aspartate + H(+) [RHEA:24296]

Sub-pathway: orotate from (S)-dihydroorotate (quinone route)
Step 1 of 1: dihydroorotate dehydrogenase (quinone) (EC 1.3.5.2). Genes: pyrD (CRV07_03435, A0A4Q0YJU2)
  (S)-dihydroorotate + a quinone = orotate + a quinol [RHEA:30187]

Sub-pathway: UMP from orotate
Step 1 of 2: orotate phosphoribosyltransferase (EC 2.4.2.10). Genes: pyrE (CRV07_00030, A0A4Q1AZV5)
  orotidine 5'-phosphate + diphosphate = orotate + 5-phospho-alpha-D-ribose 1-diphosphate [RHEA:10380]
Step 2 of 2: orotidine-5'-phosphate decarboxylase (EC 4.1.1.23). Genes: CRV07_14235 (A0A4Q1AF15)
  orotidine 5'-phosphate + H(+) = UMP + CO2 [RHEA:11596]
